Organism: Spirodela polyrhiza
Source: MapMan bin assignment (MapMan store resource 545)

Genes assigned to this bin (1):
- spipo1g0101100

MapMan bin: Carbohydrate metabolism > nucleotide sugar biosynthesis > GDP-L-fucose biosynthesis > salvage biosynthesis > bifunctional L-fucokinase and GDP-L-fucose pyrophosphorylase
Identifier: 3.13.2.2.1
Parent bin: Carbohydrate metabolism > nucleotide sugar biosynthesis > GDP-L-fucose biosynthesis > salvage biosynthesis
